Organism: Mycobacterium tuberculosis H37Ra. Proteins placed by automatic annotation (unreviewed entries).

Sub-pathway: FMN from riboflavin (ATP route)
Step 1 of 1: riboflavin kinase (EC 2.7.1.26); FAD synthase (EC 2.7.7.2). Genes: ribF (MRA_2810, A5U6D9)
  riboflavin + ATP = FMN + ADP + H(+) [RHEA:14357]
  FMN + ATP + H(+) = FAD + diphosphate [RHEA:17237]

Pathway: FMN biosynthesis (cofactor biosynthesis) in Mycobacterium tuberculosis H37Ra.
